# Starch and sucrose metabolism - Prunus dulcis (almond)
KEGG pathway pdul00500
Organism: Prunus dulcis (almond) (Eukaryotes > Plants > Eudicots > Rose family)
Projected from a reference pathway through KEGG orthologs, so not all of it need apply to this organism.
Class: Metabolism > Carbohydrate metabolism

Glycogen biosynthesis, glucose-1P => glycogen/starch (module M00854, complete in this genome)
1) D-Glucose 1-phosphate => UDP-glucose. UTP + D-Glucose 1-phosphate <=> Diphosphate + UDP-glucose (R00289, EC 2.7.7.9). Catalysed by UTP--glucose-1-phosphate uridylyltransferase: 117618865, 117621259.
2) UDP-glucose => Amylose. UDP-glucose + Amylose <=> UDP + Amylose (R00292, EC 2.4.1.242). Catalysed by granule-bound starch synthase: 117628492, 117619963.
3) From the substrate of step 1: D-Glucose 1-phosphate => ADP-glucose. ATP + D-Glucose 1-phosphate <=> Diphosphate + ADP-glucose (R00948, EC 2.7.7.27). Catalysed by glucose-1-phosphate adenylyltransferase: 117623253, 117623510, 117634945, 117636216, 117637079, 117638026.
4) ADP-glucose => Amylose. ADP-glucose + Amylose <=> ADP + Amylose (R02421, EC 2.4.1.21, 2.4.1.242). Catalysed by starch synthase: 117619545, 117631277, 117620554, 117631529, 117624346, 117625069; granule-bound starch synthase: 117628492, 117619963.
5) Amylose <=> Starch (R02110, EC 2.4.1.18). Catalysed by 1,4-alpha-glucan branching enzyme: 117636201, 117626034, 117626143.

Glycogen degradation, glycogen => glucose-6P (module M00855, partly present)
1) Starch => D-Glucose 1-phosphate. Starch + Orthophosphate <=> Amylose + D-Glucose 1-phosphate (R02111, EC 2.4.1.1). Catalysed by glycogen phosphorylase: 117630926, 117621367, 117612581, 117625752; 4-alpha-glucanotransferase: 117632407, 117634131.
2) D-Glucose 1-phosphate <=> D-Glucose 6-phosphate (R08639, EC 5.4.2.2). Catalysed by phosphoglucomutase: 117628789, 117617771.

Further reactions
- Starch => Maltodextrin. Starch + n H2O <=> (n+1) Maltodextrin (R11261, EC 3.2.1.68). Catalysed by isoamylase: 117614152, 117636981, 117638573.
- D-Glucose => D-Glucose 6-phosphate. ATP + D-Glucose <=> ADP + D-Glucose 6-phosphate (R00299, EC 2.7.1.1). Catalysed by hexokinase: 117621533, 117633717, 117624487, 117615931.
- alpha,alpha-Trehalose => D-Glucose. alpha,alpha-Trehalose + H2O <=> 2 D-Glucose (R00010, EC 3.2.1.28). Catalysed by alpha,alpha-trehalase: 117627326.
- D-Glucose 6-phosphate <=> D-Fructose 6-phosphate (R00771, EC 5.3.1.9). Catalysed by glucose-6-phosphate isomerase: 117625876, 117638374.
- UDP-glucose + D-Glucose 6-phosphate => alpha,alpha'-Trehalose 6-phosphate. UDP-glucose + alpha-D-Glucose 6-phosphate <=> UDP + alpha,alpha'-Trehalose 6-phosphate (R02737, EC 2.4.1.15). Catalysed by trehalose 6-phosphate synthase/phosphatase: 117628838, 117630924, 117632240, 117623093, 117623906, 117624204, 117614288, 117626556, 117627675.
- alpha,alpha'-Trehalose 6-phosphate => alpha,alpha-Trehalose. alpha,alpha'-Trehalose 6-phosphate + H2O <=> alpha,alpha-Trehalose + Orthophosphate (R02778, EC 3.1.3.12). Catalysed by trehalose 6-phosphate phosphatase: 117628815, 117618774, 117620397, 117632591, 117635276, 117627245; trehalose 6-phosphate synthase/phosphatase: 117628838, 117630924, 117632240, 117623093, 117623906, 117624204, 117614288, 117626556, 117627675.
- Cellobiose => D-Glucose. Cellobiose + H2O <=> 2 D-Glucose (R00306, EC 3.2.1.21). Catalysed by beta-glucosidase: 117630028, 117630080, 117617364, 117630138, 117630054, 117630785, 117631057, 117631085, 117624535, 117636642, 117636891; beta-glucosidase: 117618618, 117618674, 117630301, 117630864, 117619788, 117631141, 117631167, 117631323, 117631361, 117632218, 117633969, 117634249; beta-glucosidase: 117624675, 117626270, 117627723.
- Cellulose => Cellodextrin. Cellulose + H2O <=> Cellulose + Cellodextrin (R11307, EC 3.2.1.4). Catalysed by endoglucanase: 117616709, 117629157, 117617816, 117618159, 117618431, 117618613, 117619344, 117635458, 117636693, 117636713, 117626227, 117637041, 117627371, 117627473, 117638476, 117638782.
- Cellodextrin => Cellobiose + D-Glucose. Cellodextrin + (n-2) H2O <=> (n-2) D-Glucose + Cellobiose (R02887, EC 3.2.1.21). Catalysed by beta-glucosidase: 117630028, 117630080, 117617364, 117630138, 117630054, 117630785, 117631057, 117631085, 117624535, 117636642, 117636891; beta-glucosidase: 117618618, 117618674, 117630301, 117630864, 117619788, 117631141, 117631167, 117631323, 117631361, 117632218, 117633969, 117634249; beta-glucosidase: 117624675, 117626270, 117627723.
- Cellodextrin <=> Cellobiose (R11308, EC 3.2.1.4). Catalysed by endoglucanase: 117616709, 117629157, 117617816, 117618159, 117618431, 117618613, 117619344, 117635458, 117636693, 117636713, 117626227, 117637041, 117627371, 117627473, 117638476, 117638782.
- ADP-glucose => D-Glucose 1-phosphate. ADP-glucose + H2O <=> AMP + D-Glucose 1-phosphate (R00951, EC 3.6.1.21). Catalysed by ADP-sugar diphosphatase: 117627226.
- Starch <=> Dextrin + Maltose (R02112, EC 3.2.1.1, 3.2.1.2). Catalysed by alpha-amylase: 117616370, 117628143, 117623257, 117627536, 117638761; beta-amylase: 117628848, 117629359, 117619723, 117620157, 117622041, 117622699, 117627668.
- Maltose => D-Glucose. Maltose + H2O <=> 2 D-Glucose (R00028, EC 3.2.1.20). Catalysed by alpha-glucosidase: 117624657, 117626362.
- Maltose => D-Glucose + Amylose. Amylose + n D-Glucose <=> n Maltose (R05196, EC 2.4.1.25). Catalysed by 4-alpha-glucanotransferase: 117632407, 117634131.
- Maltodextrin => Maltose. Maltodextrin + H2O <=> Maltose (R11262, EC 3.2.1.1, 3.2.1.2). Catalysed by alpha-amylase: 117616370, 117628143, 117623257, 117627536, 117638761; beta-amylase: 117628848, 117629359, 117619723, 117620157, 117622041, 117622699, 117627668.
- UDP-glucose => D-Glucose 1-phosphate. UDP-glucose + H2O <=> UMP + D-Glucose 1-phosphate (R00287, EC 3.6.1.9). Catalysed by ectonucleotide pyrophosphatase/phosphodiesterase family member 1/3: 117635585.
- UDP-glucose => Sucrose 6'-phosphate. UDP-glucose + D-Fructose 6-phosphate <=> UDP + Sucrose 6'-phosphate (R00766, EC 2.4.1.14). Catalysed by sucrose-phosphate synthase: 117633910, 117614681, 117615054, 117637877.
- Sucrose 6'-phosphate => Sucrose. Sucrose 6'-phosphate + H2O <=> Sucrose + Orthophosphate (R00805, EC 3.1.3.24). Catalysed by sucrose-6-phosphatase: 117628203, 117635052.
- Sucrose => D-Glucose + D-Fructose. Sucrose + H2O <=> D-Fructose + D-Glucose (R00801, EC 3.2.1.20, 3.2.1.26). Catalysed by alpha-glucosidase: 117624657, 117626362; beta-fructofuranosidase: 117620396, 117621534, 117633860, 117634246, 117623541, 117634769, 117635028, 117627402.
- D-Fructose => D-Fructose 6-phosphate. ATP + D-Fructose <=> ADP + D-Fructose 6-phosphate (R00760, EC 2.7.1.1, 2.7.1.4). Catalysed by hexokinase: 117621533, 117633717, 117624487, 117615931; fructokinase: 117617953, 117618974, 117620694, 117621457, 117636730.
- D-Fructose + UDP-glucose => Sucrose. UDP-glucose + D-Fructose <=> UDP + Sucrose (R00806, EC 2.4.1.13). Catalysed by sucrose synthase: 117616724, 117616772, 117628670, 117620602, 117624116, 117636070, 117625045, 117636939.
- Sucrose 6-phosphate => D-Fructose + D-Glucose 6-phosphate. Sucrose 6-phosphate + H2O <=> D-Fructose + D-Glucose 6-phosphate (R03921, EC 3.2.1.26). Catalysed by beta-fructofuranosidase: 117620396, 117621534, 117633860, 117634246, 117623541, 117634769, 117635028, 117627402.
- 1,3-beta-D-Glucan => D-Glucose. 1,3-beta-D-Glucan + H2O <=> D-Glucose + 1,3-beta-D-Glucan (R00308, EC 3.2.1.39). Catalysed by glucan endo-1,3-beta-glucosidase 1/2/3: 117622416, 117623003, 117624009; glucan endo-1,3-beta-glucosidase 4: 117630951; glucan endo-1,3-beta-glucosidase 5/6: 117630789, 117614390.
- beta-D-Glucoside => D-Glucose. beta-D-Glucoside + H2O <=> D-Glucose + ROH (R03527, EC 3.2.1.21). Catalysed by beta-glucosidase: 117630028, 117630080, 117617364, 117630138, 117630054, 117630785, 117631057, 117631085, 117624535, 117636642, 117636891; beta-glucosidase: 117618618, 117618674, 117630301, 117630864, 117619788, 117631141, 117631167, 117631323, 117631361, 117632218, 117633969, 117634249; beta-glucosidase: 117624675, 117626270, 117627723.

Compounds on the reference map, across all species
UDP-glucose; D-Glucose; D-Fructose 6-phosphate; Sucrose; D-Glucose 6-phosphate; D-Fructose; D-Glucose 1-phosphate; Cellobiose; Maltose; Isomaltose; Starch; Dextran; GDP-glucose; ADP-glucose; CDP-glucose; beta-D-Glucose 1-phosphate; alpha,alpha'-Trehalose 6-phosphate; Amylose; Dextrin; Cellulose; beta-D-Glucoside; 1,3-beta-D-Glucan; Cyclomaltodextrin; alpha,alpha-Trehalose; alpha-D-Glucose 1,6-bisphosphate; Levanbiose; Cellodextrin; Maltodextrin; Sucrose 6'-phosphate; Maltose 6'-phosphate; (2,1-beta-D-Fructosyl)n; 6-Phospho-beta-D-glucosyl-(1,4)-D-glucose; 3-Ketosucrose; Levan; 1-alpha-D-[(1->4)-alpha-D-Glucosyl](n-1)-alpha-D-glucopyranoside; Sucrose 6-phosphate; alpha-Maltose 1-phosphate

Modules complete in this genome
- Glycogen biosynthesis, glucose-1P => glycogen/starch (M00854)

Related pathways
- Glycolysis / Gluconeogenesis; Amino sugar and nucleotide sugar metabolism
